Organism: Viridibacillus arenosi FSL R5-213. Proteins placed by automatic annotation (unreviewed entries).

Sub-pathway: L-homoserine from L-aspartate
Step 1 of 3: aspartate kinase (EC 2.7.2.4). Genes: C176_20264 (W4EM41), C176_16157 (W4EPM5)
  L-aspartate + ATP = 4-phospho-L-aspartate + ADP [RHEA:23776]
Step 2 of 3: aspartate-semialdehyde dehydrogenase (EC 1.2.1.11). Genes: asd (C176_10777, W4EZF2)
  L-aspartate 4-semialdehyde + phosphate + NADP(+) = 4-phospho-L-aspartate + NADPH + H(+) [RHEA:24284]
Step 3 of 3: homoserine dehydrogenase (EC 1.1.1.3). Genes: C176_04428 (W4F3D8)
  L-homoserine + NADP(+) = L-aspartate 4-semialdehyde + NADPH + H(+) [RHEA:15761]

Sub-pathway: L-methionine from L-homocysteine (MetE route)
Step 1 of 1: 5-methyltetrahydropteroyltriglutamate--homocysteine S-methyltransferase (EC 2.1.1.14). Genes: metE (C176_16942, W4EQ25)
  5-methyltetrahydropteroyltri-L-glutamate + L-homocysteine = tetrahydropteroyltri-L-glutamate + L-methionine [RHEA:21196]

Sub-pathway: L-methionine from L-homocysteine (MetH route)
Step 1 of 1: methionine synthase (EC 2.1.1.13). Genes: C176_02069 (W4F6X5)
  (6S)-5-methyl-5,6,7,8-tetrahydrofolate + L-homocysteine = (6S)-5,6,7,8-tetrahydrofolate + L-methionine [RHEA:11172]

Sub-pathway: O-acetyl-L-homoserine from L-homoserine
Step 1 of 1: homoserine O-acetyltransferase (EC 2.3.1.31). Genes: metAA (C176_06282, W4F1U7)
  L-homoserine + acetyl-CoA = O-acetyl-L-homoserine + CoA [RHEA:13701]

Pathway: L-methionine biosynthesis via de novo pathway (amino-acid biosynthesis) in Viridibacillus arenosi FSL R5-213.
